5-phospho-alpha-D-ribose 1-diphosphate biosynthesis in Maioricimonas rarisocia

Class: Metabolic intermediate biosynthesis. Proteins placed by automatic annotation (unreviewed entries).

Sub-pathway: 5-phospho-alpha-D-ribose 1-diphosphate from D-ribose 5-phosphate (route I)
Step 1 of 1: ribose-phosphate diphosphokinase (EC 2.7.6.1). Genes: prs_2 (Mal4_43620, A0A517ZBZ8)
  D-ribose 5-phosphate + ATP = 5-phospho-alpha-D-ribose 1-diphosphate + AMP + H(+) [RHEA:15609]
